Guanine degradation in Neomesorhizobium albiziae

Class: Purine metabolism. Proteins placed by automatic annotation (unreviewed entries).

Sub-pathway: xanthine from guanine
Step 1 of 1: guanine deaminase (EC 3.5.4.3). Genes: SAMN04488498_10784 (A0A1I4A0G9)
  guanine + H2O + H(+) = xanthine + NH4(+) [RHEA:14665]
